# Selenocompound Metabolism (SMP0122665, PW123981)

Organism: Arabidopsis thaliana
Category: Metabolite Pathway / Metabolic

## Description
The metabolism of selenium and its derived compounds begins with selenite, which enters plant cells through sulfate channels. Before it can enter the chloroplast to be further metabolised, with the help of thioredoxin reductase 2 it reacts with hydrogen ions to become hydrogen selenide, oxidizing NADPH in the process. Hydrogen selenide is then transported into the chloroplast, where it reacts with L-alanine and an oxidized electron acceptor to produce selenocysteine. This is then combined with O-succinyl-L-homoserine to produce selenocystathionine. Aided by cystathionine beta-lyase, selenocystathionine is then hydrolyzed and yields pyruvic acid and selenohomocysteine. After one more reaction involving 5-methyltetrahydropteroyltriglutamate-homocysteine methyltransferase 2, selenomethionine is produced. This is a form in which selenium is commonly found in vascular plants and can be further metabolised for different uses. Diphosporic acid, S-methyl-methionine, and methylselenic acid are all produced from selenomethionine by different chemical reactions. Although selenium is not considered essential for many vascular plants, and may even be harmful at high concentrations, its presence has been shown to aid in a number of biological processes, such as photosynthesis and maintenance of general cell function.

## Reactions among these elements
1. Selenohomocysteine => Selenomethionine

## Proteins
Cystathionine gamma-synthase 1, chloroplastic (MTO1, P55217); Cysteine desulfurase 1, chloroplastic (CPNIFS, Q93WX6); Methionine gamma-lyase (MGL, Q9SGU9); Transporter; 5-methyltetrahydropteroyltriglutamate--homocysteine methyltransferase; Methyltransferase; thioredoxin reductase 2

## Genes in the diagram
OVA1, MS2

## Compounds and other labels in the diagram
2-iminobutanoate; 2-iminopropanoate; 2-Ketobutyric acid; 5-Methyltetrahydropteroyltri-L-glutamate; Adenosine monophosphate; Adenosine triphosphate; Ammonia; an unknown oxidized electron acceptor; an unknown reduced electron acceptor; Diphosphoric acid; Hydrogen Ion; Hydrogen selenide; L-Alanine;  Methylselenic acid; methylselenol; NADP; NADPH; O-succinyl-L-homoserine; Pyruvic acid; S-Adenosylhomocysteine; S-Adenosylmethionine; S-methyl-L-methionine; Selenite; Selenocystathionine; Selenocysteine; Selenohomocysteine; Selenomethionine; Selenomethionyl-tRNA(Met); Succinic acid; Tetrahydropteroyltri-L-glutamate;  tRNA(Met); Water

## References
PMID 9002610, PMID 9531508, PMID 11130713, PMID 12033984, PMID 12427997, PMID 11130712, PMID 27862469, PMID 14593172